Pathway: Ascorbate and aldarate metabolism - Novosphingobium ginsenosidimutans
KEGG pathway ngf00053
Organism: Novosphingobium ginsenosidimutans (Prokaryotes > Bacteria > Alphaproteobacteria > Novosphingobium)
Projected from a reference pathway through KEGG orthologs, so not all of it need apply to this organism.
Class: Metabolism > Carbohydrate metabolism

[UDP-GlcA/GalA biosynthesis, UDP-Glc => UDP-GlcA => UDP-GalA (module M00999, complete in this genome)]
1. UDP-glucose => UDP-glucuronate. UDP-glucose + H2O + 2 NAD+ <=> UDP-glucuronate + 2 NADH + 2 H+ (R00286, EC 1.1.1.22). Catalysed by UDPglucose 6-dehydrogenase: FRF71_08940.
2. UDP-glucuronate <=> UDP-D-galacturonate (R01385, EC 5.1.3.6). Catalysed by UDP-glucuronate 4-epimerase: FRF71_07685.

[Further reactions]
D-Glucuronolactone <=> D-Glucarate. D-Glucuronolactone + NAD+ + 2 H2O <=> D-Glucarate + NADH + H+ (R02957, EC 1.2.1.3). Catalysed by aldehyde dehydrogenase (NAD+): FRF71_01515.
2,5-Dioxopentanoate <=> 2-Oxoglutarate. 2,5-Dioxopentanoate + NADP+ + H2O <=> 2-Oxoglutarate + NADPH + H+ (R00264, EC 1.2.1.3). Catalysed by aldehyde dehydrogenase (NAD+): FRF71_01515.

[Modules complete in this genome]
UDP-GlcA/GalA biosynthesis, UDP-Glc => UDP-GlcA => UDP-GalA (M00999)
